Organism: Zostera marina
Source: MapMan bin assignment (PLAZA 5.0)

M14-class (1):
Zosma03g21560

M14-class (1):
Zosma04g03490

M28-class (3):
Zosma03g36810, Zosma04g01700, Zosma06g24660

MapMan bin: Protein homeostasis > proteolysis > metallopeptidase activities > carboxypeptidase activities
Identifier: 19.4.5.7
Parent bin: Protein homeostasis > proteolysis > metallopeptidase activities
Child terms with annotated genes: Protein homeostasis > proteolysis > metallopeptidase activities > carboxypeptidase activities > M14-class carboxypeptidase (1); Protein homeostasis > proteolysis > metallopeptidase activities > carboxypeptidase activities > M14-class carboxypeptidase (SOL) (1); Protein homeostasis > proteolysis > metallopeptidase activities > carboxypeptidase activities > M28-class carboxypeptidase (3)
